# Carotenoid biosynthesis - Paraconexibacter antarcticus
KEGG pathway parn00906
Organism: Paraconexibacter antarcticus (Prokaryotes > Bacteria > Actinomycetota > Paraconexibacter)
Projected from a reference pathway through KEGG orthologs, so not all of it need apply to this organism.
Class: Metabolism > Metabolism of terpenoids and polyketides

Lycopene biosynthesis, geranylgeranyl-PP => lycopene (module M00097, complete in this genome)
Step 1: Geranylgeranyl diphosphate => Prephytoene diphosphate. 2 Geranylgeranyl diphosphate <=> Diphosphate + Prephytoene diphosphate (R02065, EC 2.5.1.32). Catalysed by 15-cis-phytoene synthase: NBH00_13780, NBH00_03945.
Step 2: Prephytoene diphosphate => 15-cis-Phytoene. Prephytoene diphosphate <=> Diphosphate + 15-cis-Phytoene (R04218, EC 2.5.1.32). Catalysed by 15-cis-phytoene synthase: NBH00_13780, NBH00_03945.
Step 3: 15-cis-Phytoene => 15,9'-dicis-Phytofluene. Reaction R09653. No gene is listed for this step.
Step 4: 15,9'-dicis-Phytofluene => 9,15,9'-tricis-zeta-Carotene. Reaction R09654. No gene is listed for this step.
Step 5: 9,15,9'-tricis-zeta-Carotene => 9,9'-dicis-zeta-Carotene. Reaction R09655. No gene is listed for this step.
Step 6: 9,9'-dicis-zeta-Carotene => 7,9,9'-tricis-Neurosporene. Reaction R09656. No gene is listed for this step.
Step 7: 7,9,9'-tricis-Neurosporene => 7,9,7',9'-tetracis-Lycopene. Reaction R09658. No gene is listed for this step.
Step 8: 7,9,7',9'-tetracis-Lycopene => Lycopene. Reaction R07512. No gene is listed for this step.
Step 9: From the product of step 2: 15-cis-Phytoene => all-trans-Phytofluene. 15-cis-Phytoene + Acceptor <=> all-trans-Phytofluene + Reduced acceptor (R09692, EC 1.3.99.28, 1.3.99.29, 1.3.99.31). Catalysed by phytoene desaturase: crtI (NBH00_03950).
Step 10: all-trans-Phytofluene => all-trans-zeta-Carotene. all-trans-Phytofluene + Acceptor <=> all-trans-zeta-Carotene + Reduced acceptor (R04787, EC 1.3.99.28, 1.3.99.29, 1.3.99.31). Catalysed by phytoene desaturase: crtI.
Step 11: all-trans-zeta-Carotene => all-trans-Neurosporene. all-trans-zeta-Carotene + Reduced acceptor + Oxygen <=> all-trans-Neurosporene + 2 H2O + Acceptor (R04798, EC 1.3.99.26, 1.3.99.28, 1.3.99.31). Catalysed by phytoene desaturase: crtI.
Step 12: all-trans-Neurosporene => Lycopene. all-trans-Neurosporene + Reduced acceptor + Oxygen <=> Lycopene + Acceptor + 2 H2O (R04800, EC 1.3.99.26, 1.3.99.31). Catalysed by phytoene desaturase: crtI.

Zeaxanthin biosynthesis, lycopene => beta-carotene => zeaxanthin (module M01045, partly present)
Step 1: Lycopene <=> gamma-Carotene (R05341, EC 5.5.1.19). Catalysed by lycopene beta-cyclase: NBH00_02025.
Step 2: gamma-Carotene <=> beta-Carotene (R03824, EC 5.5.1.19). Catalysed by lycopene beta-cyclase: NBH00_02025.
Step 3: beta-Carotene => beta-Cryptoxanthin. Reaction R07558. No gene is listed for this step.
Step 4: beta-Cryptoxanthin => Zeaxanthin. Reaction R07559. No gene is listed for this step.

Further reactions
- delta-Carotene <=> alpha-Carotene (R06962, EC 5.5.1.19). Catalysed by lycopene beta-cyclase: NBH00_02025.
- Prephytoene diphosphate => 15-cis-Phytoene. Prephytoene diphosphate <=> all-trans-Phytoene + Diphosphate (R07270, EC 2.5.1.32). Catalysed by 15-cis-phytoene synthase: NBH00_13780, NBH00_03945.
- all-trans-Neurosporene <=> beta-Zeacarotene (R04801, EC 5.5.1.19). Catalysed by lycopene beta-cyclase: NBH00_02025.
- beta-Zeacarotene <=> 7,8-Dihydro-beta-carotene (R07856, EC 5.5.1.19). Catalysed by lycopene beta-cyclase: NBH00_02025.

Modules complete in this genome
- Lycopene biosynthesis, geranylgeranyl-PP => lycopene (M00097)
